Spermidine biosynthesis in Streptomyces dysideae

Class: Amine and polyamine biosynthesis. Proteins placed by automatic annotation (unreviewed entries).

Sub-pathway: spermidine from putrescine
Step 1 of 1: spermidine synthase (EC 2.5.1.16). Genes: speE (AQJ91_33225, A0A101UU67)
  S-adenosyl 3-(methylsulfanyl)propylamine + putrescine = S-methyl-5'-thioadenosine + spermidine + H(+) [RHEA:12721]
